Organism: Halomonas korlensis. Proteins placed by automatic annotation (unreviewed entries).

Member: aconitate hydratase (EC 4.2.1.3); 2-methylcitrate dehydratase (EC 4.2.1.79). Genes: SAMN04487955_1051 (A0A1I7HPI1)
  citrate = D-threo-isocitrate [RHEA:10336]
  (2S,3S)-2-methylcitrate = 2-methyl-cis-aconitate + H2O [RHEA:17725]
Member: aconitate hydratase (EC 4.2.1.3); 2-methylisocitrate dehydratase (EC 4.2.1.99). Genes: SAMN04487955_101215 (A0A1I7F3W6)
  citrate = D-threo-isocitrate [RHEA:10336]
  (2S,3R)-3-hydroxybutane-1,2,3-tricarboxylate = 2-methyl-cis-aconitate + H2O [RHEA:17941]
Member: methylisocitrate lyase (EC 4.1.3.30). Genes: prpB (SAMN04487955_1055, A0A1I7HPY2)
  (2S,3R)-3-hydroxybutane-1,2,3-tricarboxylate = pyruvate + succinate [RHEA:16809]

Pathway: propanoate degradation (organic acid metabolism) in Halomonas korlensis.
